Drug metabolism - other enzymes in Klebsiella huaxiensis
Subsystem of 2153354.10 (emmamglass/ProbioticsAndWomensHealth), a genome-scale metabolic model of Klebsiella huaxiensis. It holds 14 reactions and 17 genes.
The model file names no subsystems; reactions are grouped by the subsystem or pathway that their identifiers have in BiGG, VMH, KEGG or MetaCyc, so a group may be only a fragment of its pathway.
Identifiers like klw:DA718_23565 are KEGG genes, often of other species, which seem to stand in for this genome's matching genes.

reaction | equation | compartment | EC | gene rule | PMID
6-Methylthiopurine 5'-Monophosphate Ribonucleotide:Diphosphate Phospho-D-Ribosyltransferase | 6-Methylmercaptopurine + PRPP <-> 6-Methylthioinosine-5'-monophosphate + PPi + H+ | cytosol | 2.4.2.8 | klw:DA718_23565 or ahk:NCTC10172_01117 | -
6-Thioinosine 5'-Monophosphate:Diphosphate Phospho-D-Ribosyltransferase | Mercaptopurine + PRPP <-> 6-Thioinosine 5'-monophosphate + PPi + H+ | cytosol | 2.4.2.8 | klw:DA718_23565 or ahk:NCTC10172_01117 | -
6-thioinosine 5'-monophosphate:NAD+ oxidoreductase | H2O + NAD + 6-Thioinosine 5'-monophosphate <-> 6-Thioxanthine 5'-monophosphate + NADH + H+ | cytosol | 1.1.1.205 | klw:DA718_07560 or cbla:CBLAS_0458 | -
6-Thioxanthine 5'-Monophosphate:L-Glutamine Amido-Ligase (Amp-Forming) | H2O + ATP + L-Glutamine + 6-Thioxanthine 5'-monophosphate <-> 6-Thioguanosine monophosphate + PPi + AMP + L-Glutamate + 3 H+ | cytosol | 6.3.5.2 | klw:DA718_07565 or klw:DA718_07895 or klw:DA718_14240 | -
6-Thioguanosine Monophosphate:Diphosphate Phospho-D-Ribosyltransferase | Thioguanine + PRPP <-> 6-Thioguanosine monophosphate + PPi + H+ | cytosol | 2.4.2.8 | klw:DA718_23565 or ahk:NCTC10172_01117 | -
5,6-dihydro-5-fluorouracil amidohydrolase | 5-Fluorodihydrouracil + H2O <-> 2-Fluoro-3-ureidopropionic acid + H+ | cytosol | 3.5.2.2 | klw:DA718_04865 | -
5'-deoxy-5-fluorocytidine aminohydrolase | 5'-Deoxy-5-fluorocytidine + H2O + H+ <-> Doxifluridine + NH3 | cytosol | 3.5.4.5 | dau:Daud_2046 or klw:DA718_09105 | -
5'-deoxy-5-fluorouridine:phosphate deoxy-alpha-D-ribosyltransferase | 5-FU + 5-Deoxyribose-1-phosphate -> Phosphate + Doxifluridine | cytosol | 2.4.2.4 | klw:DA718_24490 or klw:DA718_25360 | -
5-fluorodeoxyuridine:phosphate deoxy-alpha-D-ribosyltransferase | deoxyribose-1-phosphate + 5-FU -> Floxuridine + Phosphate | cytosol | 2.4.2.4 | klw:DA718_24490 or klw:DA718_25360 | -
ATP:5-fluorodeoxyuridine 5'-phosphotransferase | ATP + Floxuridine <-> 5-Fluorodeoxyuridine monophosphate + ADP + H+ | cytosol | 2.7.1.21 | klw:DA718_11750 | -
acetyl-CoA:acetylhydrazine N-acetyltransferase | Acetylhydrazine + Acetyl-CoA -> Diacetylhydrazine + CoA | cytosol | 2.3.1.5 | mthd:A3224_07940 | -
acetyl-CoA: isoniazid N-acetyltransferase | Isoniazid + Acetyl-CoA -> N-Acetylisoniazid + CoA | cytosol | 2.3.1.5 | mthd:A3224_07940 | -
5-fluorouridine:phosphate alpha-D-ribosyltransferase | Ribose 1-phosphate + 5-FU -> 5-Fluorouridine + Phosphate | cytosol | 2.4.2.3 | klw:DA718_28095 or klw:DA718_28500 | -
ATP:5-fluorouridine 5'-phosphotransferase | 5-Fluorouridine + ATP <-> 5-Fluorouridine monophosphate + ADP + H+ | cytosol | 2.7.1.48 | klw:DA718_09695 | -